Organism: Bdellovibrio bacteriovorus HD100. Proteins placed by automatic annotation (unreviewed entries).

Sub-pathway: L-homoserine from L-aspartate
Step 1 of 3: aspartate kinase (EC 2.7.2.4). Genes: lysC (Bd0528, Q6MQE3), lysC (Bd0134, Q6MRF3)
  L-aspartate + ATP = 4-phospho-L-aspartate + ADP [RHEA:23776]

Pathway: L-methionine biosynthesis via de novo pathway (amino-acid biosynthesis) in Bdellovibrio bacteriovorus HD100.
